MapMan bin: Protein biosynthesis > ribosome biogenesis > small ribosomal subunit (SSU) > SSU processome > pre-40S ribosomal subunit nuclear assembly > MPP10 module > assembly factor (Mpp10)
Species: Vaccinium macrocarpon
Database: MapMan bin assignment (PLAZA 5.0)
Identifier: 17.1.3.2.1.1.3
Parent bin: Protein biosynthesis > ribosome biogenesis > small ribosomal subunit (SSU) > SSU processome > pre-40S ribosomal subunit nuclear assembly > MPP10 module

Genes assigned to this bin (1):
- vmacro16622
